Organism: Neobacillus cucumis. Proteins placed by automatic annotation (unreviewed entries).

Sub-pathway: (R)-pantoate from 3-methyl-2-oxobutanoate
Step 1 of 2: 3-methyl-2-oxobutanoate hydroxymethyltransferase (EC 2.1.2.11). Genes: panB (CVD27_14485, A0A2N5HDJ7)
  (6R)-5,10-methylene-5,6,7,8-tetrahydrofolate + 3-methyl-2-oxobutanoate + H2O = 2-dehydropantoate + (6S)-5,6,7,8-tetrahydrofolate [RHEA:11824]
Step 2 of 2: 2-dehydropantoate 2-reductase (EC 1.1.1.169). Genes: CVD27_08980 (A0A2N5HK17), CVD27_07865 (A0A2N5HLP2)
  (R)-pantoate + NADP(+) = 2-dehydropantoate + NADPH + H(+) [RHEA:16233]

Sub-pathway: beta-alanine from L-aspartate
Step 1 of 1: aspartate 1-decarboxylase (EC 4.1.1.11). Genes: panD (CVD27_14475, A0A2N5HDI3)
  L-aspartate + H(+) = beta-alanine + CO2 [RHEA:19497]

Sub-pathway: (R)-pantothenate from (R)-pantoate and beta-alanine
Step 1 of 1: pantoate--beta-alanine ligase (AMP-forming) (EC 6.3.2.1). Genes: panC (CVD27_14480, A0A2N5HDN9)
  (R)-pantoate + beta-alanine + ATP = (R)-pantothenate + AMP + diphosphate + H(+) [RHEA:10912]

Pathway: (R)-pantothenate biosynthesis (cofactor biosynthesis) in Neobacillus cucumis.
